EMBL GEMs Rhodopirellula sallentina SM41: Glyoxylate Metabolism
Organism: Rhodopirellula sallentina SM41
3 reactions and 1 gene.
The model file names no subsystems; reactions are grouped by the subsystem or pathway that their identifiers have in BiGG, VMH, KEGG or MetaCyc, so a group may be only a fragment of its pathway.

1. Glyoxalate carboligase (GLXCL), EC 4.1.1.47
   2 Glyoxylate + H+ → 2-Hydroxy-3-oxopropanoate + CO2  (cytosol)

2. Glycolate dehydrogenase (NAD) (GLYCLTDx), EC 1.1.1.79
   Glyoxylate + H+ + NADH → Glycolate + NAD+  (cytosol)
   Genes: WP_044302882.1

3. Glycolate dehydrogenase (NADP) (GLYCLTDy), EC 1.1.1.79
   Glyoxylate + H+ + NADPH → Glycolate + NADP+  (cytosol)
   Genes: WP_044302882.1